Organism: Oropetium thomaeum
Source: MapMan bin assignment (PLAZA 5.0)

Component (1):
Ot_Chr4_g01175

Component (1):
Ot_Chr6_g25634

MapMan bin: RNA processing > RNA modification > adenosine deamination > TAD2-TAD3 tRNA adenosine deaminase complex
Identifier: 16.5.1.2
Parent bin: RNA processing > RNA modification > adenosine deamination
Child terms with annotated genes: RNA processing > RNA modification > adenosine deamination > TAD2-TAD3 tRNA adenosine deaminase complex > component TAD2 (1); RNA processing > RNA modification > adenosine deamination > TAD2-TAD3 tRNA adenosine deaminase complex > component TAD3 (1)
